Glutamate biosynthesis V

Organism: Chondrus crispus
Source: Plant Reactome R-CCR-1119420; GO: L-glutamate biosynthetic process (GO:0097054)

Inferred computationally, by protein orthology, from the curated rice pathway; names of forms and residue numbers follow that pathway's proteins.

Part of: Amino acid biosynthesis

Steps:

Reaction 1: L-glutamine+2-oxaloglutarate+ 2 reduced ferredoxins->2 L-glutamate+2 oxidized ferredoxins
Reaction: 2 a reduced ferredoxin + L-Gln + 2OG → 2 L-Glu + 2 an oxidized ferredoxin
Location: plastid stroma
Catalyst: gltB, glutamate synthase (ferredoxin) activity (EC 1.4.7.1)
Where:
  L-Gln = L-glutamine zwitterion
  2OG = 2-oxoglutarate(2-)
  L-Glu = L-glutamate(1-)
Follows, from another pathway: Formation of L-Gln from L-Glu in cytosol (in Glutamine biosynthesis I)

Members (1): gltB